# Protein modification > phosphorylation > TKL protein kinase superfamily > LRR-VI protein kinase families > protein kinase (LRR-VI-2)

Organism: Durio zibethinus
Source: MapMan bin assignment (PLAZA 5.0)

Genes assigned to this bin (10):
Duzib114G0028 Duzib168G2162 Duzib106G0150 Duzib128G0627 Duzib205G1385 Duzib160G0402 Duzib084G0230 Duzib192G0581 Duzib235G0869 Duzib170G0959

Identifier: 18.4.1.6.2
Parent bin: Protein modification > phosphorylation > TKL protein kinase superfamily > LRR-VI protein kinase families
